Glutathione metabolism in Brucella tritici

Class: Sulfur metabolism. Proteins placed by automatic annotation (unreviewed entries).

Member: glutathione gamma-glutamate hydrolase (EC 3.4.19.13); gamma-glutamyltransferase (EC 2.3.2.2). Genes: ggt (F9K91_10060, A0A6L3YMH1)
  an S-substituted glutathione + H2O = an S-substituted L-cysteinylglycine + L-glutamate [RHEA:59468]
  an N-terminal (5-L-glutamyl)-[peptide] + an alpha-amino acid = 5-L-glutamyl amino acid + an N-terminal L-alpha-aminoacyl-[peptide] [RHEA:23904]
  glutathione + H2O = L-cysteinylglycine + L-glutamate [RHEA:28807]
